A KEGG organism pathway
Organism: Blastococcus saxobsidens (Prokaryotes > Bacteria > Actinomycetota > Blastococcus)
Genes are placed on KEGG's reference pathway by orthology. The organism may not use every step.

[Reactions]
- Succinate semialdehyde => Succinate. Succinate semialdehyde + NAD+ + H2O <=> Succinate + NADH + H+ (R00713, EC 1.2.1.16). Catalysed by succinate-semialdehyde dehydrogenase / glutarate-semialdehyde dehydrogenase: gabD (BLASA_1706), gabD2 (BLASA_3359), ssdA (BLASA_4012), gabD3 (BLASA_4560).
- Succinate semialdehyde => Succinate. Succinate semialdehyde + NADP+ + H2O <=> Succinate + NADPH + H+ (R00714, EC 1.2.1.16, 1.2.1.79). Catalysed by succinate-semialdehyde dehydrogenase / glutarate-semialdehyde dehydrogenase: gabD, gabD2, ssdA, gabD3.
- L-Glutamate <=> Ammonia + 2-Oxoglutarate. L-Glutamate + NAD+ + H2O <=> 2-Oxoglutarate + Ammonia + NADH + H+ (R00243, EC 1.4.1.2). Catalysed by glutamate dehydrogenase: BLASA_4953.
- L-Glutamate <=> Ammonia + 2-Oxoglutarate. L-Glutamate + NADP+ + H2O <=> 2-Oxoglutarate + Ammonia + NADPH + H+ (R00248, EC 1.4.1.13, 1.4.1.4). Catalysed by glutamate dehydrogenase (NADP+): gdhA (BLASA_4771); glutamate synthase (NADPH) large chain: gltB (BLASA_2282); glutamate synthase (NADPH) small chain: gltD (BLASA_2283).
- L-Glutamine + 2-Oxoglutarate => L-Glutamate. 2 L-Glutamate + NADP+ <=> L-Glutamine + 2-Oxoglutarate + NADPH + H+ (R00114, EC 1.4.1.13). Catalysed by glutamate synthase (NADPH) large chain: gltB; glutamate synthase (NADPH) small chain: gltD.
- L-Glutamate => L-Glutamine. ATP + L-Glutamate + Ammonia <=> ADP + Orthophosphate + L-Glutamine (R00253, EC 6.3.1.2). Catalysed by glutamine synthetase: glnA (BLASA_2044), glnA2 (BLASA_2075), glnA3 (BLASA_3520).
- L-Glutamine => Ammonia + L-Glutamate. L-Glutamine + H2O <=> L-Glutamate + Ammonia (R00256, EC 3.5.1.2, 6.3.5.5). Catalysed by carbamoyl-phosphate synthase large subunit: carB (BLASA_2363); carbamoyl-phosphate synthase small subunit: carA (BLASA_2362); phosphoribosylformylglycinamidine synthase subunit PurQ / glutaminase: purQ (BLASA_4647).
- L-Glutamine => Carbamoyl phosphate. 2 ATP + L-Glutamine + HCO3- + H2O <=> 2 ADP + Orthophosphate + L-Glutamate + Carbamoyl phosphate (R00575, EC 6.3.5.5). Catalysed by carbamoyl-phosphate synthase large subunit: carB; carbamoyl-phosphate synthase small subunit: carA.
- L-Glutamine => D-Glucosamine 6-phosphate. L-Glutamine + D-Fructose 6-phosphate <=> L-Glutamate + D-Glucosamine 6-phosphate (R00768, EC 2.6.1.16). Catalysed by glutamine---fructose-6-phosphate transaminase (isomerizing): glmS (BLASA_4255).
- L-Glutamine => 5-Phosphoribosylamine. 5-Phosphoribosylamine + Diphosphate + L-Glutamate <=> L-Glutamine + 5-Phospho-alpha-D-ribose 1-diphosphate + H2O (R01072, EC 2.4.2.14). Catalysed by amidophosphoribosyltransferase: purF (BLASA_4640).
- (S)-1-Pyrroline-5-carboxylate <=> L-Glutamate. (S)-1-Pyrroline-5-carboxylate + NAD+ + 2 H2O <=> L-Glutamate + NADH + H+ (R00707, EC 1.2.1.88). Catalysed by 1-pyrroline-5-carboxylate dehydrogenase: BLASA_1201.
- (S)-1-Pyrroline-5-carboxylate <=> L-Glutamate. (S)-1-Pyrroline-5-carboxylate + NADP+ + 2 H2O <=> L-Glutamate + NADPH + H+ (R00708, EC 1.2.1.88). Catalysed by 1-pyrroline-5-carboxylate dehydrogenase: BLASA_1201.
- Pyruvate => L-Alanine. L-Alanine + NAD+ + H2O <=> Pyruvate + Ammonia + NADH + H+ (R00396, EC 1.4.1.1). Catalysed by alanine dehydrogenase: ald (BLASA_2493).
- L-Alanine => Pyruvate. L-Alanine + Glyoxylate <=> Pyruvate + Glycine (R00369, EC 2.6.1.44). Catalysed by alanine-glyoxylate transaminase / serine-glyoxylate transaminase / serine-pyruvate transaminase: BLASA_2336.
- L-Aspartate <=> Oxaloacetate. L-Aspartate + 2-Oxoglutarate <=> Oxaloacetate + L-Glutamate (R00355, EC 2.6.1.1). Catalysed by aspartate aminotransferase: asp (BLASA_4328).
- L-Aspartate => Oxaloacetate. L-Aspartate + H2O + Oxygen <=> Oxaloacetate + Ammonia + Hydrogen peroxide (R00357, EC 1.4.3.16). Catalysed by L-aspartate oxidase: nadB (BLASA_1305).
- L-Asparagine => L-Aspartate. L-Asparagine + H2O <=> L-Aspartate + Ammonia (R00485, EC 3.5.1.1). Catalysed by L-asparaginase: ansA (BLASA_3116).
- L-Aspartate <=> L-Asparagine. ATP + L-Aspartate + L-Glutamine + H2O <=> AMP + Diphosphate + L-Asparagine + L-Glutamate (R00578, EC 6.3.5.4). Catalysed by asparagine synthase (glutamine-hydrolysing): BLASA_0342, asnB (BLASA_2102), BLASA_4984.
- L-Aspartate => N6-(1,2-Dicarboxyethyl)-AMP. GTP + IMP + L-Aspartate <=> GDP + Orthophosphate + N6-(1,2-Dicarboxyethyl)-AMP (R01135, EC 6.3.4.4). Catalysed by adenylosuccinate synthase: purA (BLASA_4657).
- N6-(1,2-Dicarboxyethyl)-AMP => Fumarate. N6-(1,2-Dicarboxyethyl)-AMP <=> Fumarate + AMP (R01083, EC 4.3.2.2). Catalysed by adenylosuccinate lyase: purB (BLASA_4653).
- L-Aspartate => N-Carbamoyl-L-aspartate. Carbamoyl phosphate + L-Aspartate <=> Orthophosphate + N-Carbamoyl-L-aspartate (R01397, EC 2.1.3.2). Catalysed by aspartate carbamoyltransferase catalytic subunit: pyrB (BLASA_2360).
- L-Aspartate => N-(L-Arginino)succinate. ATP + L-Citrulline + L-Aspartate <=> AMP + Diphosphate + N-(L-Arginino)succinate (R01954, EC 6.3.4.5). Catalysed by argininosuccinate synthase: argG (BLASA_3111).
- N-(L-Arginino)succinate => Fumarate. N-(L-Arginino)succinate <=> Fumarate + L-Arginine (R01086, EC 4.3.2.1). Catalysed by argininosuccinate lyase: argH (BLASA_2449).

[Compounds on the reference map, across all species]
Ammonia; Pyruvate; L-Glutamate; 2-Oxoglutarate; Oxaloacetate; L-Alanine; Succinate; L-Aspartate; L-Glutamine; Fumarate; L-Asparagine; Citrate; Carbamoyl phosphate; Succinate semialdehyde; 4-Aminobutanoate; D-Glucosamine 6-phosphate; D-Aspartate; N-Carbamoyl-L-aspartate; 2-Oxoglutaramate; N-Acetyl-L-aspartate; 2-Oxosuccinamate; 5-Phosphoribosylamine; N-(L-Arginino)succinate; N6-(1,2-Dicarboxyethyl)-AMP; (S)-1-Pyrroline-5-carboxylate; N-Acetylaspartylglutamate; beta-Citryl-L-glutamate; N-Acetylaspartylglutamylglutamate

This pathway is Alanine, aspartate and glutamate metabolism - Blastococcus saxobsidens.
KEGG pathway bsd00250
Class: Metabolism > Amino acid metabolism

[Related pathways]
- Glycolysis / Gluconeogenesis; Citrate cycle (TCA cycle); Arginine biosynthesis; Purine metabolism; Pyrimidine metabolism; Glycine, serine and threonine metabolism; Monobactam biosynthesis; Lysine biosynthesis; Arginine and proline metabolism; Histidine metabolism; beta-Alanine metabolism; Cyanoamino acid metabolism; D-Amino acid metabolism; Glutathione metabolism; Amino sugar and nucleotide sugar metabolism; Pyruvate metabolism; Glyoxylate and dicarboxylate metabolism; Butanoate metabolism; C5-Branched dibasic acid metabolism; Nicotinate and nicotinamide metabolism; Pantothenate and CoA biosynthesis; Porphyrin metabolism; Nitrogen metabolism
